Organism: Folsomia candida. Proteins placed by automatic annotation (unreviewed entries).

Member: alpha-1,3-mannosyl-glycoprotein 2-beta-N-acetylglucosaminyltransferase (EC 2.4.1.101). Genes: Fcan01_09976 (A0A226EE25)
  N(4)-(alpha-D-Man-(1->3)-[alpha-D-Man-(1->3)-[alpha-D-Man-(1->6)]-alpha-D-Man-(1->6)]-beta-D-Man-(1->4)-beta-D-GlcNAc-(1->4)-beta-D-GlcNAc)-L-asparaginyl-[protein] (N-glucan mannose isomer 5A1,2) + UDP-N-acetyl-alpha-D-glucosamine = N(4)-{beta-D-GlcNAc-(1->2)-alpha-D-Man-(1->3)-[alpha-D-Man-(1->3)-[alpha-D-Man-(1->6)]-alpha-D-Man-(1->6)]-beta-D-Man-(1->4)-beta-D-GlcNAc-(1->4)-beta-D-GlcNAc}-L-asparaginyl-[protein] + UDP + H(+) [RHEA:11456]
Member: alpha-1,6-mannosyl-glycoprotein 2-beta-N-acetylglucosaminyltransferase (EC 2.4.1.143). Genes: Fcan01_27128 (A0A226D000)
  an N(4)-{beta-D-GlcNAc-(1->2)-alpha-D-Man-(1->3)-[alpha-D-Man-(1->6)]-beta-D-Man-(1->4)-beta-D-GlcNAc-(1->4)-beta-D-GlcNAc}-L-asparaginyl-[protein] + UDP-N-acetyl-alpha-D-glucosamine = N(4)-{beta-D-GlcNAc-(1->2)-alpha-D-Man-(1->3)-[beta-D-GlcNAc-(1->2)-alpha-D-Man-(1->6)]-beta-D-Man-(1->4)-beta-D-GlcNAc-(1->4)-beta-D-GlcNAc}-L-asparaginyl-[protein] + UDP + H(+) [RHEA:12941]
Member: UDP-N-acetylglucosamine--dolichyl-phosphate N-acetylglucosaminephosphotransferase (EC 2.7.8.15). Genes: Fcan01_06118 (A0A226EVK7)
  a di-trans,poly-cis-dolichyl phosphate + UDP-N-acetyl-alpha-D-glucosamine = an N-acetyl-alpha-D-glucosaminyl-diphospho-di-trans,poly-cis-dolichol + UMP [RHEA:13289]
Member: dolichyldiphosphatase (EC 3.6.1.43). Genes: Fcan01_02242 (A0A226EZK0)
  a di-trans,poly-cis-dolichyl diphosphate + H2O = a di-trans,poly-cis-dolichyl phosphate + phosphate + H(+) [RHEA:14385]
Member: dolichyl-phosphate-mannose--protein mannosyltransferase (EC 2.4.1.109). Genes: Fcan01_14912 (A0A226DZ58), Fcan01_12619 (A0A226E6L5), Fcan01_04555 (A0A226EQL9)
  a di-trans,poly-cis-dolichyl beta-D-mannosyl phosphate + L-seryl-[protein] = 3-O-(alpha-D-mannosyl)-L-seryl-[protein] + a di-trans,poly-cis-dolichyl phosphate + H(+) [RHEA:17377]
  a di-trans,poly-cis-dolichyl beta-D-mannosyl phosphate + L-threonyl-[protein] = 3-O-(alpha-D-mannosyl)-L-threonyl-[protein] + a di-trans,poly-cis-dolichyl phosphate + H(+) [RHEA:53396]
Member: dolichyl-phosphate beta-D-mannosyltransferase (EC 2.4.1.83). Genes: Fcan01_02106 (A0A226F3Z6)
  a di-trans,poly-cis-dolichyl phosphate + GDP-alpha-D-mannose = a di-trans,poly-cis-dolichyl beta-D-mannosyl phosphate + GDP [RHEA:21184]
Member: dolichyl-diphosphooligosaccharide--protein glycotransferase (EC 2.4.99.18). Genes: Fcan01_09939 (A0A226EGF8)
  a di-trans,poly-cis-dolichyl diphosphooligosaccharide + L-asparaginyl-[protein] = N(4)-(oligosaccharide-(1->4)-N-acetyl-beta-D-glucosaminyl-(1->4)-N-acetyl-beta-D-glucosaminyl)-L-asparaginyl-[protein] + a di-trans,poly-cis-dolichyl diphosphate + H(+) [RHEA:22980]
Member: galactosylgalactosylxylosylprotein 3-beta-glucuronosyltransferase (EC 2.4.1.135). Genes: Fcan01_14548 (A0A226DZH6), Fcan01_14493 (A0A226E0M7), Fcan01_03921 (A0A226F4W2)
  3-O-(beta-D-galactosyl-(1->3)-beta-D-galactosyl-(1->4)-beta-D-xylosyl)-L-seryl-[protein] + UDP-alpha-D-glucuronate = 3-O-(beta-D-GlcA-(1->3)-beta-D-Gal-(1->3)-beta-D-Gal-(1->4)-beta-D-Xyl)-L-seryl-[protein] + UDP + H(+) [RHEA:24168]
Member: GDP-Man:Man1GlcNAc2-PP-dolichol alpha-1,3-mannosyltransferase (EC 2.4.1.132); GDP-Man:Man2GlcNAc2-PP-dolichol alpha-1,6-mannosyltransferase (EC 2.4.1.257). Genes: Fcan01_03801 (A0A226EZB5)
  a beta-D-Man-(1->4)-beta-D-GlcNAc-(1->4)-alpha-D-GlcNAc-diphospho-di-trans,poly-cis-dolichol + GDP-alpha-D-mannose = an alpha-D-Man-(1->3)-beta-D-Man-(1->4)-beta-D-GlcNAc-(1->4)-alpha-D-GlcNAc-diphospho-di-trans,poly-cis-dolichol + GDP + H(+) [RHEA:29515]
  an alpha-D-Man-(1->3)-beta-D-Man-(1->4)-beta-D-GlcNAc-(1->4)-alpha-D-GlcNAc-diphospho-di-trans,poly-cis-dolichol + GDP-alpha-D-mannose = an alpha-D-Man-(1->3)-[alpha-D-Man-(1->6)]-beta-D-Man-(1->4)-beta-D-GlcNAc-(1->4)-alpha-D-GlcNAc-diphospho-di-trans,poly-cis-dolichol + GDP + H(+) [RHEA:29519]
Member: GDP-Man:Man3GlcNAc2-PP-dolichol alpha-1,2-mannosyltransferase (EC 2.4.1.131). Genes: Fcan01_05511 (A0A226EV28)
  an alpha-D-Man-(1->3)-[alpha-D-Man-(1->6)]-beta-D-Man-(1->4)-beta-D-GlcNAc-(1->4)-alpha-D-GlcNAc-diphospho-di-trans,poly-cis-dolichol + 2 GDP-alpha-D-mannose = an alpha-D-Man-(1->2)-alpha-D-Man-(1->2)-alpha-D-Man-(1->3)-[alpha-D-Man-(1->6)]-beta-D-Man-(1->4)-beta-D-GlcNAc-(1->4)-alpha-D-GlcNAc-diphospho-di-trans,poly-cis-dolichol + 2 GDP + 2 H(+) [RHEA:29523]
Member. Genes: Fcan01_12652 (A0A226E755), Fcan01_06571 (A0A226EJD3), Fcan01_06980 (A0A226EJS6), Fcan01_05539 (A0A226ESP5)
  3-O-[beta-D-Xyl-(1->4)-Rib-ol-P-Rib-ol-P-3-beta-D-GalNAc-(1->3)-beta-D-GlcNAc-(1->4)-(O-6-P-alpha-D-Man)]-Thr-[protein] + UDP-alpha-D-glucuronate = 3-O-[beta-D-GlcA-(1->3)-beta-D-Xyl-(1->4)-Rib-ol-P-Rib-ol-P-3-beta-D-GalNAc-(1->3)-beta-D-GlcNAc-(1->4)-(O-6-P-alpha-D-Man)]-Thr-[protein] + UDP + H(+) [RHEA:46860]
Member: ditrans,polycis-polyprenyl diphosphate synthase [(2E,6E)-farnesyl diphosphate specific] (EC 2.5.1.87). Genes: Fcan01_01512 (A0A226F2C2), Fcan01_02714 (A0A226F5A5)
  n isopentenyl diphosphate + (2E,6E)-farnesyl diphosphate = a di-trans,poly-cis-polyprenyl diphosphate + n diphosphate [RHEA:53008]
Member: dolichyl-phosphate-mannose--protein mannosyltransferase (EC 2.4.1.109). Genes: Fcan01_06336 (A0A226ENS7), Fcan01_08290 (A0A226EPA0)
  a di-trans,poly-cis-dolichyl beta-D-mannosyl phosphate + L-threonyl-[protein] = 3-O-(alpha-D-mannosyl)-L-threonyl-[protein] + a di-trans,poly-cis-dolichyl phosphate + H(+) [RHEA:53396]
  a di-trans,poly-cis-dolichyl beta-D-mannosyl phosphate + L-seryl-[protein] = 3-O-(alpha-D-mannosyl)-L-seryl-[protein] + a di-trans,poly-cis-dolichyl phosphate + H(+) [RHEA:17377]
Member. Genes: Fcan01_12484 (A0A226E571)
  3-O-(alpha-D-mannosyl)-L-threonyl-[protein] + UDP-N-acetyl-alpha-D-glucosamine = 3-O-(N-acetyl-beta-D-glucosaminyl-(1->2)-alpha-D-mannosyl)-L-threonyl-[protein] + UDP + H(+) [RHEA:54128]
Member. Genes: Fcan01_21434 (A0A226DFS6)
  N(4)-(alpha-D-Man-(1->2)-alpha-D-Man-(1->2)-alpha-D-Man-(1->3)-[alpha-D-Man-(1->2)-alpha-D-Man-(1->3)-[alpha-D-Man-(1->2)-alpha-D-Man-(1->6)]-alpha-D-Man-(1->6)]-beta-D-Man-(1->4)-beta-D-GlcNAc-(1->4)-beta-D-GlcNAc)-L-asparaginyl-[protein] (N-glucan mannose isomer 9A1,2,3B1,2,3) + UDP-alpha-D-glucose = N(4)-(alpha-D-Glc-(1->3)-alpha-D-Man-(1->2)-alpha-D-Man-(1->2)-alpha-D-Man-(1->3)-[alpha-D-Man-(1->2)-alpha-D-Man-(1->3)-[alpha-D-Man-(1->2)-alpha-D-Man-(1->6)]-alpha-D-Man-(1->6)]-beta-D-Man-(1->4)-beta-D-GlcNAc-(1->4)-beta-D-GlcNAc)-L-asparaginyl-[protein] + UDP + H(+) [RHEA:61304]
Member: polyprenal reductase (EC 1.3.1.94). Genes: Fcan01_02700 (A0A226EZT1)
  a di-trans,poly-cis-dolichal + NADP(+) = a di-trans,poly-cis-polyprenal + NADPH + H(+) [RHEA:80727]
Other members. Genes: Fcan01_27902 (A0A226CWJ8), Fcan01_25883 (A0A226D3F4), Fcan01_23501 (A0A226DAB8), Fcan01_21921 (A0A226DCN1), Fcan01_21501 (A0A226DDL0), Fcan01_20817 (A0A226DGP5), Fcan01_20816 (A0A226DKK0), Fcan01_19951 (A0A226DLC8), Fcan01_17476 (A0A226DRP9), Fcan01_15804 (A0A226DX67), Fcan01_14793 (A0A226DZG4), Fcan01_13807 (A0A226E318), Fcan01_13819 (A0A226E3R4), Fcan01_12388 (A0A226E4A2), Fcan01_13820 (A0A226E506), Fcan01_12896 (A0A226E552), Fcan01_12848 (A0A226E5C8), Fcan01_10542 (A0A226E881), Fcan01_10623 (A0A226E9F2), Fcan01_10860 (A0A226E9G6), Fcan01_10884 (A0A226EA20), Fcan01_10718 (A0A226EA70), Fcan01_10284 (A0A226EAG9), Fcan01_10286 (A0A226EB24), Fcan01_10885 (A0A226EB74), Fcan01_11080 (A0A226EBI4), Fcan01_10287 (A0A226EBK4), Fcan01_08661 (A0A226EEP7), Fcan01_09423 (A0A226EG81), Fcan01_09685 (A0A226EH74), Fcan01_07843 (A0A226EHW1), Fcan01_06903 (A0A226EIH0), Fcan01_07940 (A0A226ELB1), Fcan01_07592 (A0A226EM78), Fcan01_04612 (A0A226EPK1), Fcan01_06319 (A0A226ER62), Fcan01_04287 (A0A226ERJ2), Fcan01_04847 (A0A226ES02), Fcan01_04849 (A0A226ETY5), Fcan01_06145 (A0A226EU43), Fcan01_05531 (A0A226EVA0), Fcan01_02408 (A0A226EWL6), Fcan01_03948 (A0A226EXE5), Fcan01_00653 (A0A226EZ00), Fcan01_02396 (A0A226F0P4), Fcan01_02248 (A0A226F0W0), Fcan01_02616 (A0A226F3F7), Fcan01_03231 (A0A226F4I3), Fcan01_01578 (A0A226F587)

Pathway: protein glycosylation (protein modification) in Folsomia candida.
